Fructose and mannose metabolism - Bacillus selenitireducens
KEGG pathway bse00051
Organism: Bacillus selenitireducens (Prokaryotes > Bacteria > Bacilli > Salisediminibacterium)
Projected from a reference pathway through KEGG orthologs, so not all of it need apply to this organism.
Class: Metabolism > Carbohydrate metabolism

Reactions:
* D-Fructose => D-Fructose 6-phosphate. ATP + D-Fructose <=> ADP + D-Fructose 6-phosphate (R00760, EC 2.7.1.4). Catalysed by fructokinase: Bsel_3240.
* D-Fructose 6-phosphate => D-Fructose 1,6-bisphosphate. ATP + D-Fructose 6-phosphate <=> ADP + D-Fructose 1,6-bisphosphate (R00756, EC 2.7.1.11). Catalysed by 6-phosphofructokinase 1: Bsel_1349, Bsel_2008.
* D-Fructose 1,6-bisphosphate => D-Fructose 6-phosphate. D-Fructose 1,6-bisphosphate + H2O <=> D-Fructose 6-phosphate + Orthophosphate (R00762, EC 3.1.3.11). Catalysed by fructose-1,6-bisphosphatase II: Bsel_1168; fructose-1,6-bisphosphatase III: Bsel_2951.
* D-Glyceraldehyde 3-phosphate <=> Glycerone phosphate (R01015, EC 5.3.1.1). Catalysed by triosephosphate isomerase (TIM): Bsel_1115.
* D-Fructose 1-phosphate => D-Fructose 1,6-bisphosphate. ATP + D-Fructose 1-phosphate <=> ADP + D-Fructose 1,6-bisphosphate (R13203, EC 2.7.1.56). Catalysed by 1-phosphofructokinase: Bsel_0930.
* D-Fructose => D-Fructose 1-phosphate. Protein N(pi)-phospho-L-histidine + D-Fructose <=> Protein histidine + D-Fructose 1-phosphate (R03232, EC 2.7.1.202). Catalysed by fructose PTS system EIIBC or EIIC component: Bsel_0931.
* alpha-D-Glucose <=> D-Fructose (R00878, EC 5.3.1.5). Catalysed by xylose isomerase: Bsel_2826.
* L-Fuculose 1-phosphate => (S)-Lactaldehyde + Glycerone phosphate. L-Fuculose 1-phosphate <=> Glycerone phosphate + (S)-Lactaldehyde (R02262, EC 4.1.2.17). Catalysed by L-fuculose-phosphate aldolase: Bsel_3118.
* D-Allose 6-phosphate <=> D-Allulose 6-phosphate (R09030, EC 5.3.1.6). Catalysed by ribose 5-phosphate isomerase B: Bsel_3168.
